3-deoxy-D-manno-octulosonate biosynthesis in Sphingomonas crocodyli

Class: Carbohydrate biosynthesis. Proteins placed by automatic annotation (unreviewed entries).

Sub-pathway: 3-deoxy-D-manno-octulosonate from D-ribulose 5-phosphate
Step 2 of 3: 3-deoxy-8-phosphooctulonate synthase (EC 2.5.1.55). Genes: kdsA (EOD43_13720, A0A437MB00)
  D-arabinose 5-phosphate + phosphoenolpyruvate + H2O = 3-deoxy-alpha-D-manno-2-octulosonate-8-phosphate + phosphate [RHEA:14053]
